Cell cycle organisation > cytokinesis > phragmoplast microtubule organization > phragmoplast integrity regulator (Kinesin-12)
Brassica rapa, MapMan bin assignment (PLAZA 5.0)

Identifier: 13.4.3.7
Parent bin: Cell cycle organisation > cytokinesis > phragmoplast microtubule organization

Genes assigned to this bin (3):
- BraA05t21894Z
- BraA05t22066Z
- BraA06t25310Z
